Glutathione metabolism - Phocoena sinus (vaquita)
KEGG pathway psiu00480
Organism: Phocoena sinus (vaquita) (Eukaryotes > Animals > Mammals > Artiodactyla)
Projected from a reference pathway through KEGG orthologs, so not all of it need apply to this organism.
Class: Metabolism > Metabolism of other amino acids

Glutathione biosynthesis, glutamate => glutathione (module M00118, complete in this genome):
Step 1: L-Glutamate => gamma-L-Glutamyl-L-cysteine. ATP + L-Glutamate + L-Cysteine <=> ADP + Orthophosphate + gamma-L-Glutamyl-L-cysteine (R00894, EC 6.3.2.2). Catalysed by glutamate---cysteine ligase catalytic subunit: GCLC (116762356); glutamate---cysteine ligase regulatory subunit: GCLM (116759839).
Step 2: gamma-L-Glutamyl-L-cysteine => Glutathione. ATP + gamma-L-Glutamyl-L-cysteine + Glycine <=> ADP + Orthophosphate + Glutathione (R00497, EC 6.3.2.3). Catalysed by glutathione synthase: GSS (116740957).

Further reactions:
  gamma-L-Glutamyl-L-cysteine => L-Cysteine + 5-Oxoproline. gamma-L-Glutamyl-L-cysteine <=> 5-Oxoproline + L-Cysteine (R02743, EC 4.3.2.9). Catalysed by gamma-glutamylcyclotransferase: GGCT (116759010).
  5-Oxoproline => L-Glutamate. ATP + 5-Oxoproline + 2 H2O <=> ADP + Orthophosphate + L-Glutamate (R00251, EC 3.5.2.9). Catalysed by 5-oxoprolinase (ATP-hydrolysing): OPLAH (116742777).
  NADPH + Glutathione disulfide => NADP+ + Glutathione. 2 Glutathione + NADP+ <=> Glutathione disulfide + NADPH + H+ (R00115, EC 1.8.1.7). Catalysed by glutathione reductase (NADPH): GSR (116746715).
  Glutathione => Glutathione disulfide. Hydrogen peroxide + 2 Glutathione <=> Glutathione disulfide + 2 H2O (R00274, EC 1.11.1.9). Catalysed by glutathione peroxidase: 116742931, GPX7 (116744156), GPX2 (116749057), GPX3 (116750813), GPX8 (116752116), GPX6 (116762393), GPX1 (116762802).
  Glutathione => Cys-Gly + L-Glutamate. Glutathione + H2O <=> Cys-Gly + L-Glutamate (R00494, EC 3.4.19.13). Catalysed by gamma-glutamyltranspeptidase / glutathione hydrolase: GGT7 (116740956), GGT6 (116746231); gamma-glutamyltranspeptidase / glutathione hydrolase / leukotriene-C4 hydrolase: GGT1 (116764943), GGT5 (116765142).
  Cys-Gly => Glycine + L-Cysteine. Cys-Gly + H2O <=> L-Cysteine + Glycine (R00899, EC 3.4.11.1, 3.4.11.2). Catalysed by aminopeptidase N: ANPEP (116749663); cytosol aminopeptidase: LAP3 (116754284).
  Glutathione + L-Amino acid => (5-L-Glutamyl)-L-amino acid + Cys-Gly. Glutathione + L-Amino acid <=> Cys-Gly + (5-L-Glutamyl)-L-amino acid (R01262, EC 2.3.2.2). Catalysed by gamma-glutamyltranspeptidase / glutathione hydrolase: GGT7, GGT6; gamma-glutamyltranspeptidase / glutathione hydrolase / leukotriene-C4 hydrolase: GGT1, GGT5.
  (5-L-Glutamyl)-L-amino acid <=> 5-Oxoproline + L-Amino acid (R03749, EC 4.3.2.9). Catalysed by gamma-glutamylcyclotransferase: GGCT.
  Glutathione => Glutathione disulfide. Insulin + 2 Glutathione <=> Reduced insulin + Glutathione disulfide (R02824, EC 1.8.4.2). Catalysed by protein-disulfide reductase (glutathione): TXNDC12 (116764524).
  Glutathione => Glutathione disulfide. Lipid hydroperoxide + 2 Glutathione <=> Lipid + Glutathione disulfide + 2 H2O (R03167, EC 1.11.1.12). Catalysed by phospholipid-hydroperoxide glutathione peroxidase: GPX4 (116750457).
  RX + Glutathione => R-S-Glutathione. RX + Glutathione <=> Halide + R-S-Glutathione (R03522, EC 2.5.1.18). Catalysed by glutathione S-transferase: 116738854, 116739320, GSTO1 (116741717), 116741718, MGST3 (116742587), MGST2 (116754002), GSTM3 (116757815), MGST1 (116760750), GSTA4 (116761811), 116762838; prostaglandin-H2 D-isomerase / glutathione transferase: HPGDS (116754407); glutathione S-transferase kappa 1: GSTK1 (116759785); glutathione S-transferase P: GSTP1 (116758573), 116758576; glutathione transferase: LANCL1 (116756982).
  R-S-Glutathione => R-S-Cysteinylglycine + L-Glutamate. R-S-Glutathione + H2O <=> R-S-Cysteinylglycine + L-Glutamate (R03916, EC 2.3.2.2). Catalysed by gamma-glutamyltranspeptidase / glutathione hydrolase: GGT7, GGT6; gamma-glutamyltranspeptidase / glutathione hydrolase / leukotriene-C4 hydrolase: GGT1, GGT5.
  R-S-Cysteinylglycine => S-Substituted L-cysteine + Glycine. R-S-Cysteinylglycine + H2O <=> S-Substituted L-cysteine + Glycine (R04951, EC 3.4.11.1, 3.4.11.2). Catalysed by aminopeptidase N: ANPEP; cytosol aminopeptidase: LAP3.
  S-Substituted L-cysteine + Acetyl-CoA => S-Substituted N-acetyl-L-cysteine. Acetyl-CoA + S-Substituted L-cysteine <=> CoA + S-Substituted N-acetyl-L-cysteine (R04950, EC 2.3.1.80). Catalysed by N-acetyltransferase 8: NAT8 (116764085).
  Glutathione => Glutathione disulfide. Protein dithiol + Glutathione disulfide <=> Protein disulfide + 2 Glutathione (R03915, EC 1.8.4.2). Catalysed by protein-disulfide reductase (glutathione): TXNDC12.
  Glutathione <=> Cys-Gly + 5-Oxoproline (R11861, EC 4.3.2.7). Catalysed by glutathione-specific gamma-glutamylcyclotransferase: 116745392, CHAC1 (116748504), CHAC2 (116763917).
  Glutathione => Glutathione disulfide. 2 Glutathione + ROOH <=> Glutathione disulfide + H2O + ROH (R12578, EC 1.11.1.27). Catalysed by peroxiredoxin 6: 116754429, PRDX6 (116756034).
  Spermidine => Spermine. S-Adenosylmethioninamine + Spermidine <=> 5'-Methylthioadenosine + Spermine (R02869, EC 2.5.1.22). Catalysed by spermine synthase: 116747534, SMS (116747760).
  Tryparedoxin => Tryparedoxin disulfide. 2'-Deoxyribonucleoside diphosphate + Tryparedoxin disulfide + H2O <=> Ribonucleoside diphosphate + Tryparedoxin (R08363, EC 1.17.4.1). Catalysed by ribonucleoside-diphosphate reductase subunit M1: RRM1 (116758138); ribonucleoside-diphosphate reductase subunit M2: RRM2B (116742643), 116757015, RRM2 (116764644).
  Trypanothione => Trypanothione disulfide. 2'-Deoxyribonucleoside diphosphate + Trypanothione disulfide + H2O <=> Ribonucleoside diphosphate + Trypanothione (R08364, EC 1.17.4.1). Catalysed by ribonucleoside-diphosphate reductase subunit M1: RRM1; ribonucleoside-diphosphate reductase subunit M2: RRM2B, 116757015, RRM2.
  NADP+ => NADPH. Isocitrate + NADP+ <=> 2-Oxoglutarate + CO2 + NADPH + H+ (R00267, EC 1.1.1.42). Catalysed by isocitrate dehydrogenase: IDH2 (116748734), IDH1 (116756821).
  NADP+ => NADPH. 6-Phospho-D-gluconate + NADP+ <=> D-Ribulose 5-phosphate + CO2 + NADPH + H+ (R01528, EC 1.1.1.44). Catalysed by 6-phosphogluconate dehydrogenase: PGD (116748941).
  NADP+ => NADPH. beta-D-Glucose 6-phosphate + NADP+ <=> D-Glucono-1,5-lactone 6-phosphate + NADPH + H+ (R02736, EC 1.1.1.363, 1.1.1.49). Catalysed by glucose-6-phosphate 1-dehydrogenase: G6PD (116747396).
  L-Ornithine => Putrescine. L-Ornithine <=> Putrescine + CO2 (R00670, EC 4.1.1.17). Catalysed by ornithine decarboxylase: 116749236, ODC1 (116764275).
  Putrescine => Spermidine. S-Adenosylmethioninamine + Putrescine <=> 5'-Methylthioadenosine + Spermidine (R01920, EC 2.5.1.16). Catalysed by spermidine synthase: SRM (116759006).
  Cadaverine => Aminopropylcadaverine. S-Adenosylmethioninamine + Cadaverine <=> 5'-Methylthioadenosine + Aminopropylcadaverine (R08359, EC 2.5.1.16). Catalysed by spermidine synthase: SRM.

Modules complete in this genome:
  Glutathione biosynthesis, glutamate => glutathione (M00118)
